Protein homeostasis > proteolysis > metallopeptidase activities > FtsH endopeptidase activities > FtsH mitochondrial protease complexes > FtsH3/10 matrix-AAA protease heterodimers
Elaeis guineensis, MapMan bin assignment (PLAZA 5.0)

Identifier: 19.4.5.8.1.2
Parent bin: Protein homeostasis > proteolysis > metallopeptidase activities > FtsH endopeptidase activities > FtsH mitochondrial protease complexes
Child terms with annotated genes: Protein homeostasis > proteolysis > metallopeptidase activities > FtsH endopeptidase activities > FtsH mitochondrial protease complexes > FtsH3/10 matrix-AAA protease heterodimers > component Fts3/10 (3); Protein homeostasis > proteolysis > metallopeptidase activities > FtsH endopeptidase activities > FtsH mitochondrial protease complexes > FtsH3/10 matrix-AAA protease heterodimers > component prohibitin (2)

Protein homeostasis > proteolysis > metallopeptidase activities > FtsH endopeptidase activities > FtsH mitochondrial protease complexes > FtsH3/10 matrix-AAA protease heterodimers > component Fts3/10 (3):
p5.00_sc00069_p0044, p5.00_sc00099_p0031, p5.00_sc00560_p0005

Protein homeostasis > proteolysis > metallopeptidase activities > FtsH endopeptidase activities > FtsH mitochondrial protease complexes > FtsH3/10 matrix-AAA protease heterodimers > component prohibitin (2):
p5.00_sc00004_p0372, p5.00_sc00368_p0005
